A KEGG organism pathway
Organism: Plasmodium malariae (Eukaryotes > Protists > Alveolates > Apicomplexans)
The steps and any description are KEGG's general ones. This genome's genes are matched to them by orthology.

Reactions
- Malonyl-CoA + Very-long-chain acyl-CoA => Very-long-chain 3-oxoacyl-CoA. Very-long-chain acyl-CoA + Malonyl-CoA <=> Very-long-chain 3-oxoacyl-CoA + CO2 + CoA (R10825, EC 2.3.1.199). Catalysed by elongation of very long chain fatty acids protein 4: PMUG01_11056900.
- Very-long-chain 3-oxoacyl-CoA => Very-long-chain (3R)-3-hydroxyacyl-CoA. Very-long-chain (3R)-3-hydroxyacyl-CoA + NADP+ <=> Very-long-chain 3-oxoacyl-CoA + NADPH + H+ (R10826, EC 1.1.1.330). Catalysed by 17beta-estradiol 17-dehydrogenase / very-long-chain 3-oxoacyl-CoA reductase: PMUG01_05038600.
- Very-long-chain (3R)-3-hydroxyacyl-CoA => Very-long-chain trans-2,3-dehydroacyl-CoA. Very-long-chain (3R)-3-hydroxyacyl-CoA <=> Very-long-chain trans-2,3-dehydroacyl-CoA + H2O (R10827, EC 4.2.1.134). Catalysed by very-long-chain (3R)-3-hydroxyacyl-CoA dehydratase: PMUG01_12033000.
- Very-long-chain trans-2,3-dehydroacyl-CoA => Long-chain acyl-CoA. Very-long-chain acyl-CoA + NADP+ <=> Very-long-chain trans-2,3-dehydroacyl-CoA + NADPH + H+ (R10828, EC 1.3.1.93). Catalysed by very-long-chain enoyl-CoA reductase: PMUG01_09045200.

This pathway is Fatty acid elongation - Plasmodium malariae.
KEGG pathway pmal00062
Class: Metabolism > Lipid metabolism

Modules complete in this genome
- Fatty acid elongation in endoplasmic reticulum (M00415)
